A KEGG organism pathway
Organism: Filimonas lacunae (Prokaryotes > Bacteria > Bacteroidota > Filimonas)
Projected from a reference pathway through KEGG orthologs, so not all of it need apply to this organism.

[Reaction sequence 1]
(1) D-Fructose 6-phosphate <=> D-Mannose 6-phosphate. D-Mannose 6-phosphate <=> D-Fructose 6-phosphate (R00772, EC 5.3.1.8). Catalysed by mannose-6-phosphate isomerase: FLA_0541.
(2) D-Mannose 6-phosphate <=> D-Mannose 1-phosphate (R01818, EC 5.4.2.8). Catalysed by phosphomannomutase: FLA_1803.
(3) D-Mannose 1-phosphate <=> GDP-mannose. GTP + D-Mannose 1-phosphate <=> Diphosphate + GDP-mannose (R00885, EC 2.7.7.13). Catalysed by mannose-1-phosphate guanylyltransferase: FLA_1585, FLA_5781.

[Reaction sequence 2]
(1) alpha-D-Galactose => alpha-D-Galactose 1-phosphate. ATP + alpha-D-Galactose <=> ADP + alpha-D-Galactose 1-phosphate (R01092, EC 2.7.1.6). Catalysed by galactokinase: FLA_5251.
(2) alpha-D-Galactose 1-phosphate <=> UDP-alpha-D-galactose. UDP-glucose + alpha-D-Galactose 1-phosphate <=> D-Glucose 1-phosphate + UDP-alpha-D-galactose (R00955, EC 2.7.7.12). Catalysed by UDPglucose--hexose-1-phosphate uridylyltransferase: FLA_0789.

[Reaction sequence 3]
(1) UDP-glucose <=> UDP-alpha-D-galactose (R00291, EC 5.1.3.2). Catalysed by UDP-glucose 4-epimerase: FLA_5307.
(2) UDP-alpha-D-galactose <=> UDP-alpha-D-galactofuranose (R00505, EC 5.4.99.9). Catalysed by UDP-galactopyranose mutase: FLA_6221.

[Reaction sequence 4 (genes listed for only part of it)]
(1) D-Fructose 6-phosphate => D-Glucosamine 6-phosphate. L-Glutamine + D-Fructose 6-phosphate <=> L-Glutamate + D-Glucosamine 6-phosphate (R00768, EC 2.6.1.16). Catalysed by glutamine---fructose-6-phosphate transaminase (isomerizing): FLA_4299.
(2) D-Glucosamine 6-phosphate <=> alpha-D-Glucosamine 1-phosphate. Reaction R02060. No gene is listed for this step.
(3) alpha-D-Glucosamine 1-phosphate => N-Acetyl-alpha-D-glucosamine 1-phosphate. Reaction R05332. No gene is listed for this step.
(4) N-Acetyl-alpha-D-glucosamine 1-phosphate => UDP-N-acetyl-alpha-D-glucosamine. Reaction R00416. No gene is listed for this step.
(5) UDP-N-acetyl-alpha-D-glucosamine => UDP-N-acetyl-3-(1-carboxyvinyl)-D-glucosamine. Phosphoenolpyruvate + UDP-N-acetyl-alpha-D-glucosamine <=> UDP-N-acetyl-3-(1-carboxyvinyl)-D-glucosamine + Orthophosphate (R00660, EC 2.5.1.7). Catalysed by UDP-N-acetylglucosamine 1-carboxyvinyltransferase: FLA_5863.
(6) UDP-N-acetyl-3-(1-carboxyvinyl)-D-glucosamine => UDP-N-acetylmuramate. UDP-N-acetylmuramate + NAD+ <=> UDP-N-acetyl-3-(1-carboxyvinyl)-D-glucosamine + NADH + H+ (R03191, EC 1.3.1.98). Catalysed by UDP-N-acetylmuramate dehydrogenase: FLA_1265. Alternatively: UDP-N-acetylmuramate + NADP+ <=> UDP-N-acetyl-3-(1-carboxyvinyl)-D-glucosamine + NADPH + H+ (R03192, EC 1.3.1.98). Catalysed by UDP-N-acetylmuramate dehydrogenase: FLA_1265.

[Reaction sequence 5 (genes listed for only part of it)]
(1) alpha-D-Glucose => alpha-D-Glucose 6-phosphate. ATP + alpha-D-Glucose <=> ADP + alpha-D-Glucose 6-phosphate (R01786, EC 2.7.1.2). Catalysed by glucokinase: FLA_5659; glucokinase: FLA_4144.
(2) alpha-D-Glucose 6-phosphate <=> D-Glucose 1-phosphate. D-Glucose 1-phosphate <=> alpha-D-Glucose 6-phosphate (R00959, EC 5.4.2.2). Catalysed by phosphoglucomutase: FLA_3554.
(3) D-Glucose 1-phosphate <=> UDP-glucose. Reaction R00289. No gene is listed for this step.

[Reaction sequence 6 (genes listed for only part of it)]
(1) 1,6-Anhydro-N-acetyl-beta-muramate => N-Acetylmuramic acid 6-phosphate. ATP + 1,6-Anhydro-N-acetyl-beta-muramate + H2O <=> ADP + N-Acetylmuramic acid 6-phosphate (R12755, EC 2.7.1.170). Catalysed by anhydro-N-acetylmuramic acid kinase: FLA_6351.
(2) N-Acetylmuramic acid 6-phosphate => N-Acetylmuramate. Reaction R11785. No gene is listed for this step.
(3) N-Acetylmuramate => N-Acetylmuramic acid alpha-1-phosphate. Reaction R11024. No gene is listed for this step.
(4) N-Acetylmuramic acid alpha-1-phosphate => UDP-N-acetylmuramate. N-Acetylmuramic acid alpha-1-phosphate + UTP <=> UDP-N-acetylmuramate + Diphosphate (R11025, EC 2.7.7.99). Catalysed by N-acetyl-alpha-D-muramate 1-phosphate uridylyltransferase: FLA_6252.

[Further reactions]
* UDP-glucose => UDP-glucuronate. UDP-glucose + H2O + 2 NAD+ <=> UDP-glucuronate + 2 NADH + 2 H+ (R00286, EC 1.1.1.22). Catalysed by UDPglucose 6-dehydrogenase: FLA_0283, FLA_0666.
* D-Glucosamine 6-phosphate => D-Fructose 6-phosphate. D-Glucosamine 6-phosphate + H2O <=> D-Fructose 6-phosphate + Ammonia (R00765, EC 3.5.99.6). Catalysed by glucosamine-6-phosphate deaminase: FLA_4686, FLA_4836.
* Chitin => N-Acetyl-D-glucosamine. Chitin + H2O <=> N-Acetyl-D-glucosamine + Chitin (R01206, EC 3.2.1.14). Catalysed by chitinase: FLA_2479.
* N-Acetyl-D-glucosamine 6-phosphate => D-Glucosamine 6-phosphate. N-Acetyl-D-glucosamine 6-phosphate + H2O <=> D-Glucosamine 6-phosphate + Acetate (R02059, EC 3.5.1.25). Catalysed by N-acetylglucosamine-6-phosphate deacetylase: FLA_5700.
* Chitin => Chitobiose. Chitin + H2O <=> Chitobiose + Chitin (R02334, EC 3.2.1.14). Catalysed by chitinase: FLA_2479.
* Chitobiose => N-Acetyl-D-glucosamine. Chitobiose + H2O <=> 2 N-Acetyl-D-glucosamine (R00022, EC 3.2.1.52). Catalysed by beta-N-acetylhexosaminidase: FLA_6151; hexosaminidase: FLA_4833.
* N-Acetylmuramic acid 6-phosphate <=> N-Acetyl-D-glucosamine 6-phosphate. (R)-Lactate + N-Acetyl-D-glucosamine 6-phosphate <=> N-Acetylmuramic acid 6-phosphate + H2O (R08555, EC 4.2.1.126). Catalysed by N-acetylmuramic acid 6-phosphate etherase: FLA_4250.
* alpha-D-Glucose 6-phosphate <=> beta-D-Fructose 6-phosphate (R02740, EC 5.3.1.9). Catalysed by glucose-6-phosphate isomerase: FLA_2417.
* alpha-D-Glucose 6-phosphate <=> D-Fructose 6-phosphate (R13199, EC 5.3.1.9). Catalysed by glucose-6-phosphate isomerase: FLA_2417.
* D-Glucose 1-phosphate <=> ADP-glucose. ATP + D-Glucose 1-phosphate <=> Diphosphate + ADP-glucose (R00948, EC 2.7.7.27). Catalysed by glucose-1-phosphate adenylyltransferase: FLA_4141.
* D-Glucose 1-phosphate => dTDP-glucose. dTTP + D-Glucose 1-phosphate <=> Diphosphate + dTDP-glucose (R02328, EC 2.7.7.24). Catalysed by glucose-1-phosphate thymidylyltransferase: FLA_6275, FLA_6432.
* 1,4-beta-D-Xylan => D-Xylose. D-Xylose + 1,4-beta-D-Xylan <=> 1,4-beta-D-Xylan + H2O (R01433, EC 3.2.1.37). Catalysed by xylan 1,4-beta-xylosidase: FLA_0942, FLA_2786, FLA_3012.
* UDP-L-arabinose <=> UDP-L-arabinofuranose (R09009, EC 5.4.99.9). Catalysed by UDP-galactopyranose mutase: FLA_6221.
* Arabinan => L-Arabinose. Arabinan + H2O <=> Arabinan + L-Arabinose (R01762, EC 3.2.1.55). Catalysed by alpha-L-arabinofuranosidase: FLA_1426, FLA_2080, FLA_4745, FLA_6335; arabinoxylan arabinofuranohydrolase: FLA_2779, FLA_2822.
* D-Fructose => D-Fructose 6-phosphate. ATP + D-Fructose <=> ADP + D-Fructose 6-phosphate (R00760, EC 2.7.1.4). Catalysed by fructokinase: FLA_3086.

[Compounds on the reference map, across all species]
UDP-glucose; D-Glucose; UDP-N-acetyl-alpha-D-glucosamine; UDP-alpha-D-galactose; D-Fructose 6-phosphate; D-Fructose; GDP-mannose; D-Glucose 1-phosphate; N-Acetyl-D-glucosamine; D-Mannose; UDP-glucuronate; D-Xylose; UDP-D-xylose; D-Glucuronate; UDP-N-acetyl-D-galactosamine; D-Arabinose; L-Arabinose; alpha-D-Glucose; D-Mannose 6-phosphate; GDP-L-fucose; D-Glucosamine; D-Galacturonate; D-Glucosamine 6-phosphate; N-Acetyl-D-glucosamine 6-phosphate; GDP-glucose; alpha-D-Galactose 1-phosphate; Chitin; ADP-glucose; CDP-glucose; UDP-D-galacturonate; D-Mannose 1-phosphate; N-Acetyl-D-mannosamine; alpha-D-Glucose 6-phosphate; Pectin; Chitosan; dTDP-glucose; UDP-L-arabinose; GDP-D-mannuronate; alpha-D-Galactose; L-Fucose; UDP-N-acetylmuramate; N-Acetyl-D-galactosamine; UDP-N-acetyl-D-mannosamine; UDP-apiose; Chitobiose; D-Galactosamine; GDP-L-galactose; 1,4-beta-D-Xylan; Arabinan; N-Acetylmuramate; L-Fucose 1-phosphate; UDP-alpha-D-galactofuranose; alpha-D-Xylose 1-phosphate; beta-L-Arabinose 1-phosphate; 1-Phospho-alpha-D-galacturonate; N-Acetyl-D-mannosamine 6-phosphate; N-Acetyl-alpha-D-glucosamine 1-phosphate; UDP-N-acetyl-3-(1-carboxyvinyl)-D-glucosamine; D-Glucuronate 1-phosphate; D-Glucosaminide; alpha-D-Glucosamine 1-phosphate; N-Acetyl-D-galactosamine 6-phosphate; D-Galactosamine 6-phosphate; UDP-6-sulfoquinovose; GDP-L-gulose; alpha-D-Arabinopyranose 1-phosphate; N-Acetylmuramic acid 6-phosphate; GDP-D-arabinopyranose; N-Acetyl-alpha-D-galactosamine 1-phosphate; UDP-L-arabinofuranose; 1,6-Anhydro-N-acetyl-beta-muramate; N-Acetylmuramic acid alpha-1-phosphate; alpha-D-Galactosamine 1-phosphate

This pathway is Amino sugar and nucleotide sugar metabolism - Filimonas lacunae.
KEGG pathway fln00520
Class: Metabolism > Glycan biosynthesis and metabolism

[Modules complete in this genome]
* UDP-Gal biosynthesis, Gal => UDP-Gal (M00554)
* UDP-Galf biosynthesis, UDP-Glc => UDP-Galf (M01004)
* GDP-Man biosynthesis, Fru-6P => GDP-Man (M01000)

[Related pathways]
* Glycolysis / Gluconeogenesis; Pentose and glucuronate interconversions; Fructose and mannose metabolism; Galactose metabolism; Ascorbate and aldarate metabolism; Starch and sucrose metabolism; Streptomycin biosynthesis; Polyketide sugar unit biosynthesis; Acarbose and validamycin biosynthesis; Lipopolysaccharide biosynthesis; Biosynthesis of various nucleotide sugars; Peptidoglycan biosynthesis
